Aromatic amino acid biosynthesis in Alloactinosynnema L-07

Genome GCF_900070365.1 (Actinomycetota); 20 of 23 orthologous groups present.

- AroGA, 3-deoxy-D-arabino-heptulosonate 7-phosphate (DAHP) synthase (COG2876; EC 2.5.1.54): BN1701_RS00460 (WP_231949381.1, 342 aa)
- AroG2, 3-deoxy-D-arabino-heptulosonate 7-phosphate (DAHP) synthase (COG3200; EC 2.5.1.54): BN1701_RS03520 (WP_054045435.1, 462 aa)
- AroB, 3-dehydroquinate synthetase (COG0337; EC 4.2.3.4): BN1701_RS14345 (WP_054049123.1, 367 aa)
- AroQ, 3-dehydroquinate dehydratase (COG0757; EC 4.2.1.10): BN1701_RS14340 (WP_054049121.1, 144 aa)
- AroE, Shikimate 5-dehydrogenase (COG0169; EC 1.1.1.25): BN1701_RS14370 (WP_054055858.1, 293 aa)
- AroK, Shikimate kinase (COG0703; EC 2.7.1.71): BN1701_RS14350 (WP_054049125.1, 169 aa)
- AroA, 5-enolpyruvylshikimate-3-phosphate synthase (COG0128; EC 2.5.1.19): BN1701_RS21790 (WP_054051710.1, 420 aa)
- AroC, Chorismate synthase (COG0082; EC 4.2.3.5): BN1701_RS14355 (WP_054049127.1, 397 aa)
- PheA, Chorismate mutase (COG1605; EC 5.4.99.5): BN1701_RS22860 (WP_054052057.1, 95 aa)
- AroH, Chorismate mutase AroH (COG4401; EC 5.4.99.5): BN1701_RS00455 (WP_067520453.1, 139 aa)
- PheA2, Prephenate dehydratase (COG0077; EC 4.2.1.51): BN1701_RS27245 (WP_054053490.1, 304 aa)
- TyrA, Prephenate dehydrogenase (COG0287; EC 1.3.1.12): BN1701_RS27795 (WP_054053674.1, 324 aa)
- TrpE, Anthranilate/para-aminobenzoate synthases component I (COG0147): BN1701_RS06325 (WP_054046371.1, 677 aa), BN1701_RS08030 (WP_231949533.1, 1577 aa), BN1701_RS17465 (WP_054050183.1, 606 aa), BN1701_RS17765 (WP_054055945.1, 516 aa)
- PabA, Anthranilate/para-aminobenzoate synthase component II (glutamine amidotransferase) (COG0512): BN1701_RS06325 (WP_054046371.1, 677 aa), BN1701_RS17465 (WP_054050183.1, 606 aa), BN1701_RS26720 (WP_054053338.1, 215 aa)
- TrpD, Anthranilate phosphoribosyltransferase glycosyltransferase domain (COG0547; EC 2.4.2.18): BN1701_RS03365 (WP_054045382.1, 346 aa), BN1701_RS14705 (WP_067520723.1, 338 aa), BN1701_RS33300 (WP_054055407.1, 333 aa)
- TrpF, Phosphoribosylanthranilate isomerase (COG0135; EC 5.3.1.24): BN1701_RS14735 (WP_067520726.1, 246 aa), BN1701_RS18445 (WP_054050510.1, 201 aa), BN1701_RS33320 (WP_157368356.1, 238 aa)
- TrpC, Indole-3-glycerol phosphate synthase (COG0134; EC 4.1.1.48): BN1701_RS14740 (WP_054049261.1, 231 aa), BN1701_RS17755 (WP_054050282.1, 269 aa), BN1701_RS33325 (WP_197672168.1, 236 aa)
- TrpA, Tryptophan synthase alpha chain (COG0159; EC 4.2.1.20): BN1701_RS14710 (WP_054049253.1, 274 aa), BN1701_RS17745 (WP_172803275.1, 263 aa), BN1701_RS33305 (WP_054055408.1, 264 aa)
- TrpB, Tryptophan synthase beta chain (COG0133; EC 4.2.1.20): BN1701_RS17750 (WP_054055944.1, 407 aa)
- TrpB2, Predicted alternative tryptophan synthase beta-subunit (paralog of TrpB) (COG1350; EC 4.2.1.20): BN1701_RS13940 (WP_054049002.1, 451 aa), BN1701_RS14730 (WP_054055865.1, 454 aa), BN1701_RS18005 (WP_054050367.1, 454 aa)
Not found in this genome: AroG1 (COG0722), AroD (COG0710), AroK2 (COG1685)
